# Cell cycle organisation > cell cycle control > regulation > MuvB/DREAM regulatory complexes > component TCX5/6

Organism: Cucumis sativus L.
Source: MapMan bin assignment (PLAZA 5.0)

Genes assigned to this bin (2):
- CsaV3_1G045720
- CsaV3_2G002160

Identifier: 13.1.2.1.3
Parent bin: Cell cycle organisation > cell cycle control > regulation > MuvB/DREAM regulatory complexes
